Phospholipid metabolism in Legionella donaldsonii

Class: Lipid metabolism. Proteins placed by automatic annotation (unreviewed entries).

Member: acyl phosphate:glycerol-3-phosphate acyltransferase (EC 2.3.1.275). Genes: plsY (NCTC13292_02463, A0A378JAD4)
  an acyl phosphate + sn-glycerol 3-phosphate = a 1-acyl-sn-glycero-3-phosphate + phosphate [RHEA:34075]
Member: phosphate acyltransferase (EC 2.3.1.274). Genes: plsX (NCTC13292_01611, A0A378J4S8)
  a fatty acyl-[ACP] + phosphate = an acyl phosphate + holo-[ACP] [RHEA:42292]
